Butanoate metabolism in Clostridium ihumii AP5
Subsystem of AGORA2 Clostridium ihumii AP5, a genome-scale metabolic model of Clostridium ihumii AP5, version 2.01. It holds 8 reactions and 10 genes.

1. 4-Hydroxybutanoate:NAD+ oxidoreductase, EC 1.1.1.61
   4-Hydroxybutanoate + NAD+ <-> H+ + NADH + Succinic semialdehyde  (cytosol)
   Genes: BN346_RS07145

2. acetyl-CoA: 4-hydroxybutanoate CoA transferase, EC 2.8.3.-
   4-Hydroxybutanoate + Acetyl-CoA <-> 4-Hydroxybutyryl-CoA + Acetate  (cytosol)
   Genes: BN346_RS07115 or BN346_RS07230

3. 3-hydroxybutyryl-CoA dehydratase, EC 4.2.1.55
   4-Hydroxybutyryl-CoA <-> 3-Butenoyl-CoA + H2O  (cytosol)
   Genes: BN346_RS07225

4. Vinylacetyl-CoA delta3-delta2-isomerase, EC 5.3.3.3
   3-Butenoyl-CoA <-> crotonoyl-CoA(4-)  (cytosol)
   Genes: BN346_RS07225

5. acyl-CoA dehydrogenase (butanoyl-CoA), EC 1.3.8.1
   crotonoyl-CoA(4-) + H+ + NADH <-> Butanoyl-CoA + NAD+  (cytosol)
   Genes: BN346_RS04195

6. butyrate---acetoacetate CoA-transferase, EC 2.8.3.9
   Acetoacetate + Butanoyl-CoA <-> Acetoacetyl-CoA + Butyrate  (cytosol)
   Genes: BN346_RS18955 or BN346_RS18960

7. acetoacetyl-CoA reductase, EC 1.1.1.36
   Acetoacetyl-CoA + H+ + NADPH <-> (S)-3-hydroxybutanoyl-CoA(4-) + NADP+  (cytosol)
   Genes: BN346_RS04180

8. Butyrate kinase, reversible, EC 2.7.2.7
   ATP + Butyrate <-> ADP + Butanoyl phosphate  (cytosol)
   Genes: BN346_RS07685 or BN346_RS07695

Genes: BN346_RS07225, BN346_RS07145, BN346_RS07115, BN346_RS07230, BN346_RS04195, BN346_RS18955, BN346_RS18960, BN346_RS07685, BN346_RS07695, BN346_RS04180